# Xylene degradation - Amycolatopsis rhabdoformis
KEGG pathway arhd00622
Organism: Amycolatopsis rhabdoformis (Prokaryotes > Bacteria > Actinomycetota > Amycolatopsis)
Derived from the reference map by orthology, which does not show that the pathway is active here.
Only part of this genome's gene assignments is listed here.
Class: Metabolism > Xenobiotics biodegradation and metabolism

Reactions:
* 4-Methylbenzyl alcohol => p-Tolualdehyde. 4-Methylbenzyl alcohol + NAD+ <=> p-Tolualdehyde + NADH + H+ (R05282, EC 1.1.1.90). Catalysed by aryl-alcohol dehydrogenase: VSH64_07820, VSH64_18020, VSH64_25730.
* 2-Methylbenzyl alcohol => 2-Methylbenzaldehyde. 2-Methylbenzyl alcohol + NAD+ <=> 2-Methylbenzaldehyde + NADH + H+ (R05348, EC 1.1.1.90). Catalysed by aryl-alcohol dehydrogenase: VSH64_07820, VSH64_18020, VSH64_25730.
* 3-Methylbenzyl alcohol => 3-Methylbenzaldehyde. 3-Methylbenzyl alcohol + NAD+ <=> 3-Methylbenzaldehyde + NADH + H+ (R05347, EC 1.1.1.90). Catalysed by aryl-alcohol dehydrogenase: VSH64_07820, VSH64_18020, VSH64_25730.
* 2-Hydroxy-2,4-pentadienoate => 4-Hydroxy-2-oxopentanoate. 2-Hydroxy-2,4-pentadienoate + H2O <=> 4-Hydroxy-2-oxopentanoate (R02601, EC 4.2.1.80). Catalysed by 2-keto-4-pentenoate hydratase: VSH64_30320.
* 4-Hydroxy-2-oxopentanoate => Pyruvate + Acetaldehyde. Acetaldehyde + Pyruvate <=> 4-Hydroxy-2-oxopentanoate (R00750, EC 4.1.3.39). Catalysed by 4-hydroxy 2-oxovalerate aldolase: dmpG (VSH64_13785), dmpG (VSH64_19085), dmpG (VSH64_22200), dmpG (VSH64_30310), dmpG (VSH64_31450).
* Acetaldehyde <=> Acetyl-CoA. Acetaldehyde + CoA + NAD+ <=> Acetyl-CoA + NADH + H+ (R00228, EC 1.2.1.10). Catalysed by acetaldehyde dehydrogenase: VSH64_22205, VSH64_31445.
* 4-Methylcatechol => 2-Hydroxy-5-methyl-cis,cis-muconic semialdehyde. 4-Methylcatechol + Oxygen <=> 2-Hydroxy-5-methyl-cis,cis-muconic semialdehyde (R05295, EC 1.13.11.2). Catalysed by catechol 2,3-dioxygenase: VSH64_25890.
* 2-Oxo-5-methyl-cis-muconate => 2-Hydroxy-cis-hex-2,4-dienoate. 2-Oxo-5-methyl-cis-muconate <=> 2-Hydroxy-cis-hex-2,4-dienoate + CO2 (R05374, EC 4.1.1.77). Catalysed by 2-oxo-3-hexenedioate decarboxylase: VSH64_19090, VSH64_35370.
* 2,3-Dihydroxytoluene => 2-Hydroxy-6-keto-2,4-heptadienoate. 2,3-Dihydroxytoluene + Oxygen <=> 2-Hydroxy-6-keto-2,4-heptadienoate (R04089, EC 1.13.11.2). Catalysed by catechol 2,3-dioxygenase: VSH64_25890.
